NAD(+) biosynthesis in Knoellia aerolata DSM 18566

Class: Cofactor biosynthesis. Proteins placed by automatic annotation (unreviewed entries).

Sub-pathway: iminoaspartate from L-aspartate (oxidase route)
Step 1 of 1: L-aspartate oxidase (EC 1.4.3.16). Genes: N801_13085 (A0A0A0JX47)
  L-aspartate + O2 = iminosuccinate + H2O2 [RHEA:25876]

Sub-pathway: nicotinate D-ribonucleotide from nicotinate
Step 1 of 1: nicotinate phosphoribosyltransferase (EC 6.3.4.21). Genes: N801_03485 (A0A0A0K2C6)
  5-phospho-alpha-D-ribose 1-diphosphate + nicotinate + ATP + H2O = nicotinate beta-D-ribonucleotide + ADP + phosphate + diphosphate [RHEA:36163]

Sub-pathway: quinolinate from L-kynurenine
Step 2 of 3: kynureninase (EC 3.7.1.3). Genes: N801_02045 (A0A0A0JUX1)
  L-kynurenine + H2O = anthranilate + L-alanine + H(+) [RHEA:16813]
  3-hydroxy-L-kynurenine + H2O = 3-hydroxyanthranilate + L-alanine + H(+) [RHEA:25143]

Sub-pathway: quinolinate from iminoaspartate
Step 1 of 1: quinolinate synthase (EC 2.5.1.72). Genes: nadA (N801_09530, A0A0A0JUP9)
  iminosuccinate + dihydroxyacetone phosphate = quinolinate + phosphate + 2 H2O + H(+) [RHEA:25888]

Sub-pathway: nicotinate D-ribonucleotide from quinolinate
Step 1 of 1: nicotinate-nucleotide diphosphorylase (carboxylating) (EC 2.4.2.19). Genes: N801_13080 (A0A0A0JRU0)
  nicotinate beta-D-ribonucleotide + CO2 + diphosphate = quinolinate + 5-phospho-alpha-D-ribose 1-diphosphate + 2 H(+) [RHEA:12733]

Sub-pathway: deamido-NAD(+) from nicotinate D-ribonucleotide
Step 1 of 1: nicotinate-nucleotide adenylyltransferase (EC 2.7.7.18). Genes: nadD (N801_17900, A0A0A0JT83)
  nicotinate beta-D-ribonucleotide + ATP + H(+) = deamido-NAD(+) + diphosphate [RHEA:22860]

Sub-pathway: NAD(+) from deamido-NAD(+) (L-Gln route)
Step 1 of 1: NAD(+) synthase (glutamine-hydrolyzing) (EC 6.3.5.1). Genes: nadE (N801_00655, A0A0A0JYP9)
  deamido-NAD(+) + L-glutamine + ATP + H2O = L-glutamate + AMP + diphosphate + NAD(+) + H(+) [RHEA:24384]
